Organism: Boechera stricta
Source: PlantRegMap
Method: promoter motif matches that lie in conserved elements or pass the FunTFBS conservation filter

Targets with a functional binding site (FunTFBS) (17):
Bostr.10689s0086, Bostr.15774s0053, Bostr.19424s0351, Bostr.20505s0048, Bostr.2128s0156, Bostr.22252s0139, Bostr.22252s0259, Bostr.23794s0437, Bostr.23794s0624, Bostr.25993s0375, Bostr.26833s0382, Bostr.26833s0384, Bostr.3148s0101, Bostr.3288s0031, Bostr.5022s0068, Bostr.8705s0012, Bostr.9017s0006

Targets with a motif in a conserved element (120):
Bostr.0568s0226, Bostr.0597s0048, Bostr.0597s0068, Bostr.10040s0040, Bostr.10040s0050, Bostr.10040s0208, Bostr.10058s0027, Bostr.10199s0136, Bostr.10273s0197, Bostr.10689s0022, Bostr.11793s0003, Bostr.12302s0138, Bostr.12659s0275, Bostr.12659s0393, Bostr.13129s0134, Bostr.13129s0176, Bostr.13129s0258, Bostr.13158s0023, Bostr.13158s0151, Bostr.13175s0037, Bostr.13175s0087, Bostr.13175s0088, Bostr.13208s0031, Bostr.13208s0032, Bostr.13208s0033,
Bostr.13208s0034, Bostr.13671s0027, Bostr.1460s0012, Bostr.1460s0030, Bostr.1460s0095, Bostr.1460s0096, Bostr.15697s0259, Bostr.15697s0334, Bostr.15774s0228, Bostr.18351s0063, Bostr.18351s0185, Bostr.18473s0221, Bostr.19424s0024, Bostr.19424s0237, Bostr.19424s0565, Bostr.19424s0822, Bostr.19424s1057, Bostr.20129s0139, Bostr.20129s0308, Bostr.20129s0394, Bostr.20129s0486, Bostr.20129s0506, Bostr.2021s0122, Bostr.20505s0120, Bostr.20903s0202,
Bostr.22252s0286, Bostr.22252s0359, Bostr.23794s0066, Bostr.23794s0414, Bostr.23794s0671, Bostr.2444s0002, Bostr.24513s0100, Bostr.25219s0104, Bostr.25219s0135, Bostr.25463s0129, Bostr.25463s0320, Bostr.25542s0170, Bostr.2570s0225, Bostr.25993s0141, Bostr.25993s0176, Bostr.25993s0188, Bostr.25993s0202, Bostr.25993s0365, Bostr.2618s0012, Bostr.26527s0192, Bostr.26675s0210, Bostr.26833s0585, Bostr.26833s0677, Bostr.26833s0778, Bostr.26833s0779,
Bostr.26959s0074, Bostr.26959s0112, Bostr.26959s0318, Bostr.28625s0055, Bostr.28625s0084, Bostr.28794s0006, Bostr.2902s0081, Bostr.2902s0143, Bostr.2902s0173, Bostr.2902s0327, Bostr.29246s0012, Bostr.29505s0034, Bostr.29827s0094, Bostr.29827s0172, Bostr.2983s0127, Bostr.30275s0146, Bostr.3148s0046, Bostr.3288s0017, Bostr.3640s0038, Bostr.3640s0039, Bostr.3877s0024, Bostr.5022s0005, Bostr.5022s0105, Bostr.5325s0046, Bostr.5763s0013,
Bostr.5763s0014, Bostr.6251s0134, Bostr.6251s0157, Bostr.6864s0093, Bostr.6864s0173, Bostr.7128s0012, Bostr.7128s0172, Bostr.7128s0515, Bostr.7128s0655, Bostr.7128s0658, Bostr.7867s0538, Bostr.7867s0752, Bostr.7867s1157, Bostr.7867s1268, Bostr.7867s1457, Bostr.7867s1473, Bostr.7903s0089, Bostr.7903s0098, Bostr.8819s0114, Bostr.8819s0150

Regulon: Bostr.9638s0030 targets
